urea cycle in Globisporangium ultimum
Subsystem of 16bestgem Pythium ultimum, a genome-scale metabolic model of Globisporangium ultimum. It holds 5 reactions and 10 genes.

reaction | equation | compartment | EC | gene rule | PMID
rxn07456 | 2 ATP + hydrogencarbonate + ammonium → phosphate + 2 H+ + 2 ADP + carbamoyl phosphate | cytosol | - | (PYU1_T000631) or (PYU1_T006861) or (PYU1_T014044) | -
Carbamoyl-phosphate:L-ornithine carbamoyltransferase | L-ornithine + carbamoyl phosphate ⇌ H+ + L-citrulline + phosphate | cytosol | - | PYU1_T011673 | -
L-Citrulline:L-aspartate ligase (AMP-forming) | L-aspartate + L-citrulline + ATP → H+ + L-arginino-succinate + diphosphate + AMP | cytosol | - | PYU1_T005518 | -
N-(L-Argininosuccinate) arginie-lyase | L-arginino-succinate ⇌ L-arginine + fumarate | cytosol | - | (PYU1_T005125) or (PYU1_T004803) | -
L-Arginine amidinohydrolase | H2O + L-arginine ⇌ urea + L-ornithine | cytosol | - | (PYU1_T007592) or (PYU1_T007591) or (PYU1_T014854) | -